Organism: Ceratophyllum demersum
Source: MapMan bin assignment (PLAZA 5.0)

Genes assigned to this bin (1):
- CDE02G0777

MapMan bin: Cell cycle organisation > mitosis and meiosis > meiotic recombination > meiotic double strand break processing > MRE11-RAD50-NBS1 (MRN) complex > component RAD50
Identifier: 13.3.5.3.1.2
Parent bin: Cell cycle organisation > mitosis and meiosis > meiotic recombination > meiotic double strand break processing > MRE11-RAD50-NBS1 (MRN) complex
